DTTP biosynthesis in Planococcus rifietoensis

Class: Pyrimidine metabolism. Proteins placed by automatic annotation (unreviewed entries).

Member: thymidylate synthase (EC 2.1.1.45). Genes: thyA (AUC31_01075, A0A0U2Q5Z0)
  dUMP + (6R)-5,10-methylene-5,6,7,8-tetrahydrofolate = 7,8-dihydrofolate + dTMP [RHEA:12104]
